Pathway: Viral life cycle - HIV-1 - Sphingopyxis terrae subsp. terrae
KEGG pathway ster03250
Organism: Sphingopyxis terrae subsp. terrae (Prokaryotes > Bacteria > Alphaproteobacteria > Sphingopyxis)
Genes are placed on KEGG's reference pathway by orthology. The organism may not use every step.
Class: Genetic Information Processing > Information processing in viruses

Genes
  AOA14_05515: peptidylprolyl isomerase [K03767; EC 5.2.1.8]
